Organism: Roseovarius litorisediminis. Proteins placed by automatic annotation (unreviewed entries).

Sub-pathway: phosphatidylethanolamine from CDP-diacylglycerol
Step 2 of 2: phosphatidylserine decarboxylase (EC 4.1.1.65). Genes: psd (PEL8287_02442, A0A1Y5SSV6)
  a 1,2-diacyl-sn-glycero-3-phospho-L-serine + H(+) = a 1,2-diacyl-sn-glycero-3-phosphoethanolamine + CO2 [RHEA:20828]

Pathway: phosphatidylethanolamine biosynthesis (phospholipid metabolism) in Roseovarius litorisediminis.
